Pathway: Cysteine and methionine metabolism - Bacteroides thetaiotaomicron VPI-5482
KEGG pathway bth00270
Organism: Bacteroides thetaiotaomicron VPI-5482 (Prokaryotes > Bacteria > Bacteroidota > Bacteroides)
Derived from the reference map by orthology, which does not show that the pathway is active here.
Class: Metabolism > Amino acid metabolism

Cysteine and methionine are sulfur-containing amino acids. Cysteine is synthesized from serine through different pathways in different organism groups. In bacteria and plants, cysteine is converted from serine (via acetylserine) by transfer of hydrogen sulfide. In animals, methionine-derived homocysteine is used as sulfur source and its condensation product with serine (cystathionine) is converted to cysteine. Cysteine is metabolized to pyruvate in multiple routes. Methionine is an essential amino acid, which animals cannot synthesize. In bacteria and plants, methionine is synthesized from aspartate. S-Adenosylmethionine (SAM), synthesized from methionine and ATP, is a methyl group donor in many important transfer reactions including DNA methylation for regulation of gene expression. SAM may also be used to regenerate methionine in the methionine salvage pathway.

Cysteine biosynthesis, serine => cysteine (module M00021, complete in this genome):
Step 1: L-Serine <=> O-Acetyl-L-serine. L-Serine + Acetyl-CoA <=> O-Acetyl-L-serine + CoA (R00586, EC 2.3.1.30). Catalysed by serine O-acetyltransferase: BT_0607, BT_2875, BT_3256.
Step 2: O-Acetyl-L-serine + Hydrogen sulfide => L-Cysteine. O-Acetyl-L-serine + Hydrogen sulfide <=> L-Cysteine + Acetate (R00897, EC 2.5.1.47). Catalysed by cysteine synthase: BT_1852, BT_3080.

Methionine biosynthesis, aspartate => homoserine => methionine (module M00017, partly present):
Step 1: L-Aspartate => 4-Phospho-L-aspartate. ATP + L-Aspartate <=> ADP + 4-Phospho-L-aspartate (R00480, EC 2.7.2.4). Catalysed by aspartate kinase: BT_1375, BT_1901; bifunctional aspartokinase / homoserine dehydrogenase 1: BT_2403.
Step 2: 4-Phospho-L-aspartate => L-Aspartate 4-semialdehyde. L-Aspartate 4-semialdehyde + Orthophosphate + NADP+ <=> 4-Phospho-L-aspartate + NADPH + H+ (R02291, EC 1.2.1.11). Catalysed by aspartate-semialdehyde dehydrogenase: BT_3636.
Step 3: L-Aspartate 4-semialdehyde <=> L-Homoserine. L-Homoserine + NAD+ <=> L-Aspartate 4-semialdehyde + NADH + H+ (R01773, EC 1.1.1.3). Catalysed by bifunctional aspartokinase / homoserine dehydrogenase 1: BT_2403. Alternatively: L-Homoserine + NADP+ <=> L-Aspartate 4-semialdehyde + NADPH + H+ (R01775, EC 1.1.1.3). Catalysed by bifunctional aspartokinase / homoserine dehydrogenase 1: BT_2403.
Step 4: L-Homoserine <=> O-Succinyl-L-homoserine. Succinyl-CoA + L-Homoserine <=> CoA + O-Succinyl-L-homoserine (R01777, EC 2.3.1.46). Catalysed by homoserine O-succinyltransferase/O-acetyltransferase: BT_2413.
Step 5: O-Succinyl-L-homoserine => L-Cystathionine. Reaction R03260. No gene is listed for this step.
Step 6: From the product of step 3: L-Homoserine => O-Phospho-L-homoserine. Reaction R01771. No gene is listed for this step.
Step 7: O-Phospho-L-homoserine => L-Cystathionine. Reaction R13363. No gene is listed for this step.
Step 8: L-Cystathionine => L-Homocysteine. L-Cystathionine + H2O <=> L-Homocysteine + Ammonia + Pyruvate (R01286, EC 4.4.1.13). Catalysed by cysteine-S-conjugate beta-lyase: BT_1398, BT_4138.
Step 9: L-Homocysteine => L-Methionine. 5-Methyltetrahydrofolate + L-Homocysteine <=> Tetrahydrofolate + L-Methionine (R00946, EC 2.1.1.13). Catalysed by 5-methyltetrahydrofolate--homocysteine methyltransferase: BT_0180.

Methionine degradation (module M00035, partly present):
Step 1: L-Methionine => S-Adenosyl-L-methionine. Orthophosphate + Diphosphate + S-Adenosyl-L-methionine <=> ATP + L-Methionine + H2O (R00177, EC 2.5.1.6). Catalysed by S-adenosylmethionine synthetase: BT_3219.
Step 2: S-Adenosyl-L-methionine => S-Adenosyl-L-homocysteine. S-Adenosyl-L-methionine + DNA cytosine <=> S-Adenosyl-L-homocysteine + 5-Methylcytosine in DNA (R04858, EC 2.1.1.37). Catalysed by DNA (cytosine-5)-methyltransferase 1: BT_4754.
Step 3: S-Adenosyl-L-homocysteine => L-Homocysteine. S-Adenosyl-L-homocysteine + H2O <=> Adenosine + L-Homocysteine (R00192, EC 3.13.2.1). Catalysed by adenosylhomocysteinase: BT_2797.
Step 4: L-Serine + L-Homocysteine => L-Cystathionine. Reaction R01290. No gene is listed for this step.

Further reactions:
  5'-Methylthioadenosine => 5-Methylthio-D-ribose. 5'-Methylthioadenosine + H2O <=> Adenine + 5-Methylthio-D-ribose (R01401, EC 3.2.2.9). Catalysed by adenosylhomocysteine nucleosidase: BT_4451.
  5'-Methylthioadenosine => S-Methyl-5-thio-D-ribose 1-phosphate. 5'-Methylthioadenosine + Orthophosphate <=> Adenine + S-Methyl-5-thio-D-ribose 1-phosphate (R01402, EC 2.4.2.28). Catalysed by purine-nucleoside/S-methyl-5'-thioadenosine phosphorylase / adenosine deaminase: BT_4389.
  S-Adenosyl-L-homocysteine => S-Ribosyl-L-homocysteine. S-Adenosyl-L-homocysteine + H2O <=> S-Ribosyl-L-homocysteine + Adenine (R00194, EC 3.2.2.9). Catalysed by adenosylhomocysteine nucleosidase: BT_4451.
  Methanethiol => L-Methionine. O-Acetyl-L-homoserine + Methanethiol <=> L-Methionine + Acetate (R00651, EC 2.5.1.49). Catalysed by O-acetylhomoserine (thiol)-lyase: BT_1923, BT_2387.
  L-Homoserine => O-Acetyl-L-homoserine. Acetyl-CoA + L-Homoserine <=> CoA + O-Acetyl-L-homoserine (R01776, EC 2.3.1.31). Catalysed by homoserine O-succinyltransferase/O-acetyltransferase: BT_2413.
  O-Acetyl-L-homoserine => L-Homocysteine. O-Acetyl-L-homoserine + Hydrogen sulfide <=> L-Homocysteine + Acetate (R01287, EC 2.5.1.49). Catalysed by O-acetylhomoserine (thiol)-lyase: BT_1923, BT_2387.
  O-Acetyl-L-homoserine => L-Homocysteine. O-Acetyl-L-homoserine + Thiosulfate + Thioredoxin + H+ <=> L-Homocysteine + Sulfite + Thioredoxin disulfide + Acetate (R02026). Catalysed by O-acetylhomoserine (thiol)-lyase: BT_1923, BT_2387.
  2-Oxobutanoate <=> (S)-2-Aminobutanoate. (S)-2-Aminobutanoate + 2-Oxoglutarate <=> 2-Oxobutanoate + L-Glutamate (R10991, EC 2.6.1.42). Catalysed by branched-chain amino acid aminotransferase: BT_3892.
  L-Cysteine <=> Pyruvate. L-Cysteine + H2O <=> Hydrogen sulfide + Pyruvate + Ammonia (R00782, EC 4.4.1.13). Catalysed by cysteine-S-conjugate beta-lyase: BT_1398, BT_4138.
  3-Sulfino-L-alanine <=> L-Alanine + Sulfur dioxide (R00863, EC 4.1.1.12). Catalysed by aspartate 4-decarboxylase: BT_0735.
  3-Sulfino-L-alanine => 3-Sulfinylpyruvate. 3-Sulfino-L-alanine + 2-Oxoglutarate <=> 3-Sulfinylpyruvate + L-Glutamate (R02619, EC 2.6.1.1). Catalysed by aspartate aminotransferase: BT_1476, BT_2415.
  L-Cysteine <=> Mercaptopyruvate. L-Cysteine + 2-Oxoglutarate <=> Mercaptopyruvate + Glutamate (R00896, EC 2.6.1.1). Catalysed by aspartate aminotransferase: BT_1476, BT_2415.
  L-Cysteate <=> 3-Sulfopyruvate. L-Cysteate + 2-Oxoglutarate <=> 3-Sulfopyruvate + L-Glutamate (R02433, EC 2.6.1.1). Catalysed by aspartate aminotransferase: BT_1476, BT_2415.
  L-Cystine => Thiocysteine. L-Cystine + H2O <=> Pyruvate + Ammonia + Thiocysteine (R02408, EC 4.4.1.13). Catalysed by cysteine-S-conjugate beta-lyase: BT_1398, BT_4138.
  L-Serine => Dehydroalanine. L-Serine <=> Dehydroalanine + H2O (R00590, EC 4.3.1.17). Catalysed by L-serine dehydratase: BT_4678.
  O-Phospho-L-serine <=> 3-Phosphonooxypyruvate. O-Phospho-L-serine + 2-Oxoglutarate <=> 3-Phosphonooxypyruvate + L-Glutamate (R04173, EC 2.6.1.52). Catalysed by phosphoserine aminotransferase: BT_1153.
  3-Phosphonooxypyruvate <=> 3-Phospho-D-glycerate. 3-Phospho-D-glycerate + NAD+ <=> 3-Phosphonooxypyruvate + NADH + H+ (R01513, EC 1.1.1.95). Catalysed by D-3-phosphoglycerate dehydrogenase / 2-oxoglutarate reductase: BT_1152.
  O-Phospho-L-serine => L-Cysteine. O-Phospho-L-serine + Hydrogen sulfide <=> L-Cysteine + Orthophosphate (R07274, EC 2.5.1.47). Catalysed by cysteine synthase: BT_1852, BT_3080.
  L-Methionine S-oxide => L-Methionine. L-Methionine + Thioredoxin disulfide + H2O <=> L-Methionine S-oxide + Thioredoxin (R02025, EC 1.8.4.14). Catalysed by L-methionine (R)-S-oxide reductase: BT_1810.
  (2R)-3-Sulfolactate <=> 3-Sulfopyruvate. (2R)-3-Sulfolactate + NAD+ <=> 3-Sulfopyruvate + NADH + H+ (R07136, EC 1.1.1.37). Catalysed by malate dehydrogenase: BT_2510, BT_3911.

Compounds on the reference map, across all species:
S-Adenosyl-L-methionine; S-Adenosyl-L-homocysteine; Pyruvate; L-Alanine; L-Aspartate; Glutathione; Sulfate; L-Serine; L-Methionine; Sulfite; L-Cysteine; 2-Oxobutanoate; L-Homocysteine; 5'-Methylthioadenosine; 3-Phospho-D-glycerate; L-Homoserine; Hydrogen sulfide; Methanethiol; L-Aspartate 4-semialdehyde; L-Cystine; L-Cysteate; 3-Sulfino-L-alanine; D-Cysteine; Mercaptopyruvate; O-Acetyl-L-serine; O-Phospho-L-serine; O-Acetyl-L-homoserine; O-Phospho-L-homoserine; O-Succinyl-L-homoserine; S-Adenosylmethioninamine; 4-Methylthio-2-oxobutanoic acid; 1-Aminocyclopropane-1-carboxylate; L-Homocystine; Thiocysteine; Dehydroalanine; L-Cystathionine; (S)-2-Aminobutanoate; L-Methionine S-oxide; 4-Phospho-L-aspartate; 5-Methylthio-D-ribose; N-Formylmethionine; 3-Phosphonooxypyruvate; S-Inosyl-L-homocysteine; S-Ribosyl-L-homocysteine; S-Methyl-5-thio-D-ribose 1-phosphate; S-Methyl-5-thio-D-ribulose 1-phosphate; Nicotianamine; Aminoacyl-L-methionine; S-Glutathionyl-L-cysteine; 3-Sulfinylpyruvate; 3-Sulfopyruvate; 3-Mercaptolactate; S-Sulfo-L-cysteine; Ethylene; 3-(Methylthio)propanoate; Sulfur dioxide; 1-Deoxy-D-xylulose 5-phosphate; HSO3-; (S)-3-Sulfolactate; (2R)-3-Sulfolactate; 1,2-Dihydroxy-5-(methylthio)pent-1-en-3-one; 2,3-Diketo-5-methylthiopentyl-1-phosphate; 2-Hydroxy-3-keto-5-methylthiopentenyl-1-phosphate; N-Acyl-L-homoserine lactone; 5'-S-Methyl-5'-thioinosine; gamma-L-Glutamyl-L-2-aminobutyrate; Ophthalmate; S-Methyl-1-thio-D-xylulose 5-phosphate

Modules complete in this genome:
  Cysteine biosynthesis, serine => cysteine (M00021)

Related pathways:
  Glycolysis / Gluconeogenesis; Alanine, aspartate and glutamate metabolism; Glycine, serine and threonine metabolism; Valine, leucine and isoleucine biosynthesis; Taurine and hypotaurine metabolism; Glutathione metabolism; Pyruvate metabolism; Propanoate metabolism; Pantothenate and CoA biosynthesis; Terpenoid backbone biosynthesis; Sulfur metabolism
